L-lysine biosynthesis via AAA pathway in Flavobacterium sangjuense

Class: Amino-acid biosynthesis. Proteins placed by automatic annotation (unreviewed entries).

Sub-pathway: L-lysine from L-alpha-aminoadipate (fungal route)
Step 3 of 3: saccharopine dehydrogenase (NAD(+), L-lysine-forming) (EC 1.5.1.7). Genes: ald2 (GS03_01783, A0A4P7PTI8)
  L-saccharopine + NAD(+) + H2O = L-lysine + 2-oxoglutarate + NADH + H(+) [RHEA:12440]
